A KEGG organism pathway
Organism: Faecalibaculum rodentium (Prokaryotes > Bacteria > other Bacillota > Faecalibaculum)
Genes are placed on KEGG's reference pathway by orthology. The organism may not use every step.

Reactions:
* Propanoyl-CoA <=> Propenoyl-CoA. Electron-transferring flavoprotein + Propanoyl-CoA <=> Reduced electron-transferring flavoprotein + Propenoyl-CoA (R04432, EC 1.3.8.1). Catalysed by butyryl-CoA dehydrogenase: AALO17_11890.
* Propanoyl phosphate <=> Propanoyl-CoA. Propanoyl-CoA + Orthophosphate <=> Propanoyl phosphate + CoA (R00921, EC 2.3.1.8). Catalysed by phosphate acetyltransferase: AALO17_04060.
* Propanoate <=> Propanoyl-CoA. Acetyl-CoA + Propanoate <=> Acetate + Propanoyl-CoA (R00928, EC 2.8.3.1). Catalysed by propionate CoA-transferase: AALO17_11940.
* Propanoate <=> Propanoyl phosphate. ATP + Propanoate <=> ADP + Propanoyl phosphate (R01353, EC 2.7.2.1). Catalysed by acetate kinase: AALO17_09960.
* 2-Hydroxybutanoic acid <=> 2-Oxobutanoate. 2-Hydroxybutanoic acid + NAD+ <=> 2-Oxobutanoate + NADH + H+ (R01000, EC 1.1.1.27). Catalysed by L-lactate dehydrogenase: AALO17_22140, AALO17_17110.
* (S)-Lactate <=> Lactoyl-CoA. Lactoyl-CoA + Propanoate <=> (S)-Lactate + Propanoyl-CoA (R01449, EC 2.8.3.1). Catalysed by propionate CoA-transferase: AALO17_11940.

This pathway is Propanoate metabolism - Faecalibaculum rodentium.
KEGG pathway fro00640
Class: Metabolism > Carbohydrate metabolism
